MapMan bin: Multi-process regulation > pyrophosphate homeostasis > plastidial pyrophosphatase
Species: Pisum sativum
Database: MapMan bin assignment (PLAZA 5.0)
Identifier: 27.6.2
Parent bin: Multi-process regulation > pyrophosphate homeostasis

Genes assigned to this bin (1):
- Psat1g212360
